Dimethylallyl diphosphate biosynthesis in Alishewanella agri BL06

Class: Isoprenoid biosynthesis. Proteins placed by automatic annotation (unreviewed entries).

Sub-pathway: dimethylallyl diphosphate from (2E)-4-hydroxy-3-methylbutenyl diphosphate
Step 1 of 1: 4-hydroxy-3-methylbut-2-enyl diphosphate reductase (EC 1.17.7.4). Genes: ispH (AGRI_14775, I9NYX3)
  dimethylallyl diphosphate + 2 oxidized [2Fe-2S]-[ferredoxin] + H2O = (2E)-4-hydroxy-3-methylbut-2-enyl diphosphate + 2 reduced [2Fe-2S]-[ferredoxin] + 2 H(+) [RHEA:24825]
  isopentenyl diphosphate + 2 oxidized [2Fe-2S]-[ferredoxin] + H2O = (2E)-4-hydroxy-3-methylbut-2-enyl diphosphate + 2 reduced [2Fe-2S]-[ferredoxin] + 2 H(+) [RHEA:24488]
